One subsystem of EMBL GEMs Borreliella japonica ATCC 51557, a genome-scale metabolic model of Borreliella japonica ATCC 51557: 11 reactions and 4 genes.
The model file names no subsystems; reactions are grouped by the subsystem or pathway that their identifiers have in BiGG, VMH, KEGG or MetaCyc, so a group may be only a fragment of its pathway.

1. Murein D,D-carboxypeptidase (murein5p3p) (periplasm), EC 3.4.16.4
   H2O + Two linked disacharide pentapeptide and tripeptide murein units (uncrosslinked, middle of chain) -> D-Alanine + Two linked disacharide tetrapeptide and tripeptide murein units (uncrosslinked, middle of chain)  (periplasm)
   Genes: WP_091971936.1

2. Murein polymerizing transglycosylase
   2 Undecaprenyl-diphospho-N-acetylmuramoyl-(N-acetylglucosamine)-L-ala-D-glu-meso-2,6-diaminopimeloyl-D-ala-D-ala [cytosol] -> 2 H+ [cytosol] + 2 Undecaprenyl diphosphate [cytosol] + Two linked disacharide pentapeptide murein units (uncrosslinked, middle of chain) [periplasm]
   Genes: WP_091971721.1 or WP_091972960.1

3. Murein crosslinking transpeptidase 1A:(A2pm->D-ala) (periplasm)
   Two linked disacharide pentapeptide murein units (uncrosslinked, middle of chain) -> D-Alanine + Two disacharide linked murein units, pentapeptide crosslinked tetrapeptide (A2pm->D-ala) (middle of chain)  (periplasm)
   Genes: WP_091971747.1

4. Murein D,D-carboxypeptidase (murein5px4p) (periplasm), EC 3.4.16.4
   H2O + Two disacharide linked murein units, pentapeptide crosslinked tetrapeptide (A2pm->D-ala) (middle of chain) -> D-Alanine + Two disacharide linked murein units, tetrapeptide corsslinked tetrapeptide (A2pm->D-ala) (middle of chain)  (periplasm)
   Genes: WP_091971936.1

5. Murein crosslinking transpeptidase 1B:(A2pm->A2pm) (periplasm)
   Two linked disacharide pentapeptide murein units (uncrosslinked, middle of chain) -> D-Alanyl-D-alanine + Two disacharide linked murein units, pentapeptide corsslinked tripeptide (A2pm->A2pm) (middle of chain)  (periplasm)
   Genes: WP_091971747.1

6. Murein L,D-carboxypeptidase (murein5px3p) (periplasm), EC 3.4.17.13
   H2O + Two disacharide linked murein units, pentapeptide corsslinked tripeptide (A2pm->A2pm) (middle of chain) -> D-Alanyl-D-alanine + Two disacharide linked murein units, tripeptide crosslinked tripeptide (A2pm->A2pm) (middle of chain)  (periplasm)

7. Murein D,D-carboxypeptidase (murein5p5p) (periplasm), EC 3.4.16.4
   H2O + Two linked disacharide pentapeptide murein units (uncrosslinked, middle of chain) -> D-Alanine + Two linked disacharide pentapeptide and tetrapeptide murein units (uncrosslinked, middle of chain)  (periplasm)
   Genes: WP_091971936.1

8. Murein D,D-carboxypeptidase (murein5p4p) (periplasm), EC 3.4.16.4
   H2O + Two linked disacharide pentapeptide and tetrapeptide murein units (uncrosslinked, middle of chain) -> D-Alanine + Two linked disacharide tetrapeptide murein units (uncrosslinked, middle of chain)  (periplasm)
   Genes: WP_091971936.1

9. Murein polymerizing transglycosylase 2 (three linked units)
   Undecaprenyl-diphospho-N-acetylmuramoyl-(N-acetylglucosamine)-L-ala-D-glu-meso-2,6-diaminopimeloyl-D-ala-D-ala [cytosol] + Two linked disacharide pentapeptide murein units (uncrosslinked, middle of chain) [periplasm] -> H+ [cytosol] + Undecaprenyl diphosphate [cytosol] + Three linked disacharide pentapeptide murein units (uncrosslinked, middle of chain) [periplasm]

10. Murein crosslinking transpeptidase 1A:(A2pm->D-ala) (periplasm)
   Three linked disacharide pentapeptide murein units (uncrosslinked, middle of chain) -> 2 D-Alanine + Three disacharide linked murein units (pentapeptide crosslinked tetrapeptide (A2pm->D-ala) tetrapeptide corsslinked tetrapeptide (A2pm->D-ala)) (middle of chain)  (periplasm)
   Genes: WP_091971747.1

11. Murein D,D-carboxypeptidase (murein5px4px4p) (periplasm), EC 3.4.16.4
   H2O + Three disacharide linked murein units (pentapeptide crosslinked tetrapeptide (A2pm->D-ala) tetrapeptide corsslinked tetrapeptide (A2pm->D-ala)) (middle of chain) -> D-Alanine + Three disacharide linked murein units (tetrapeptide crosslinked tetrapeptide (A2pm->D-ala) & tetrapeptide corsslinked tetrapeptide (A2pm->D-ala)) (middle of chain)  (periplasm)
   Genes: WP_091971936.1

Genes: WP_091971747.1, WP_091971936.1, WP_091971721.1, WP_091972960.1

Subsystem: Murein Biosynthesis